MapMan bin: Cell cycle organisation > organelle division > plastid division > FtsZ prokaryotic-tubulin filaments > component FtsZ2
Species: Beta vulgaris
Database: MapMan bin assignment (PLAZA 5.0)
Identifier: 13.6.1.1.2
Parent bin: Cell cycle organisation > organelle division > plastid division > FtsZ prokaryotic-tubulin filaments

Genes assigned to this bin (1):
- EL10Ac7g16922
